Pathway: Hippo signaling pathway - fly - Trachymyrmex septentrionalis
KEGG pathway tsep04391
Organism: Trachymyrmex septentrionalis (Eukaryotes > Animals > Insects > Hymenoptera)
Derived from the reference map by orthology, which does not show that the pathway is active here.
Only part of this genome's gene assignments is listed here.
Class: Environmental Information Processing > Signal transduction

Interactions and regulation (reference wiring, genes placed by orthology)
* Key: -> activation, -| inhibition, => induced expression, =| repressed expression, --- binding, -+- dissociation, ..> indirect effect, -/- lost interaction, ... state change.
* ds --- ft
* lft -> ft
* l(2)gl -| aPKC
* aPKC -> Rassf (indirect effect)
* egr -> wgn
* wgn -> bsk (indirect effect)
* bsk -| wts (indirect effect)
* wts -| yki (phosphorylation)
* 108753604 [RERE] --- ft
* Mer -> 108753005 [SAV1]
* the complex of yki + scalloped => CycE; crb; dally; wg
* crb --- crb
* jub -| 108753005 [SAV1]; wts
* l(2)gl -| yki (indirect effect)

Genes
* dally (108757131): dally [K02306]
* wg (108753681): wingless-type MMTV integration site family, member 1 [K03209]
* Pp2A-29B (108754831): serine/threonine-protein phosphatase 2A regulatory subunit A [K03456]
* 108751109: partitioning defective protein 3 [K04237]
* tws (108747172): serine/threonine-protein phosphatase 2A regulatory subunit B [K04354]
* mts (108748203): serine/threonine-protein phosphatase 2A catalytic subunit [K04382; EC 3.1.3.16]
* bsk (108751427): mitogen-activated protein kinase 8/9/10 (c-Jun N-terminal kinase) [K04440; EC 2.7.11.24]
* Mad (108748185): mothers against decapentaplegic homolog 1 [K04676]
* 108753604: arginine-glutamic acid dipeptide repeats protein [K05628]
* aPKC (108749683): atypical protein kinase C iota type [K06069; EC 2.7.11.13]
* 108755833: MAGUK p55 subfamily member 5 [K06091]
* par-6 (108745664): partitioning defective protein 6 [K06093]
* l(2)gl (108746140): lethal(2) giant larvae protein [K06094]
* CycE (108746063): G1/S-specific cyclin-E1 [K06626]
* 14-3-3epsilon (108755069): 14-3-3 protein epsilon [K06630]
* mats (108753366): MOB kinase activator 1 [K06685]
* wts (108756931): serine/threonine-protein kinase LATS1/2 [K08791; EC 2.7.11.1]
* scalloped (108747766): transcriptional enhancer factor [K09448]
* Rassf (108752762): Ras association domain-containing protein 2/4 [K09851]
* dlg1 (108747664): disks large protein 1 [K12076]
* scrib (108747158): protein scribble [K16175]
* 14-3-3zeta (108754514): 14-3-3 protein beta/theta/zeta [K16197]
* ds (108756818): protocadherin-16/23 [K16507]
* ft (108755641): protocadherin Fat 4 [K16669]
* hth (108750706): homeobox protein homothorax [K16672]
* lft (108747185): LIX1-like protein [K16673]
* app (108754808): palmitoyltransferase ZDHHC14/18 [K16675; EC 2.3.1.225]
* Zyx (108753505): lipoma-prefererred partner [K16676]
* egr (108753223): eiger [K16678]
* wgn (108747875): wengen [K16679]
* crb (108745783): protein crumbs [K16681]
* jub (108751149): LIM domain-containing protein [K16682]
* Mer (108754741): merlin [K16684]
* 108753005: scaffold protein salvador [K16686]
* yki (108752840): transcriptional coactivator YAP1 [K16687]
* Dlg5 (108754176): discs large protein 5 [K24050]
